Predicted complex AR-MTERF2-NR3C1-ZBTB25 and others
Organism: Homo sapiens
Complex Portal accession: CPX-17819

Components:
- NR3C1 (Glucocorticoid receptor, UniProt P04150)
- AR (Androgen receptor, UniProt P10275)
- ZBTB25 (Zinc finger and BTB domain-containing protein 25, UniProt P24278)
- MTERF2 (Transcription termination factor 2, mitochondrial, UniProt Q49AM1)
- ZFP82 (Zinc finger protein 82 homolog, UniProt Q8N141)

hu.MAP: huMAP3_14353.1
Evidence: machine learning method evidence used in automatic assertion (ECO:0008004)